IMP biosynthesis via de novo pathway in Verticiella sediminum

Class: Purine metabolism. Proteins placed by automatic annotation (unreviewed entries).

Sub-pathway: IMP from 5-formamido-1-(5-phospho-D-ribosyl)imidazole-4-carboxamide
Step 1 of 1: IMP cyclohydrolase (EC 3.5.4.10); phosphoribosylaminoimidazolecarboxamide formyltransferase (EC 2.1.2.3). Genes: purH (FOZ76_00405, A0A556B245)
  IMP + H2O = 5-formamido-1-(5-phospho-D-ribosyl)imidazole-4-carboxamide [RHEA:18445]
  (6R)-10-formyltetrahydrofolate + 5-amino-1-(5-phospho-beta-D-ribosyl)imidazole-4-carboxamide = 5-formamido-1-(5-phospho-D-ribosyl)imidazole-4-carboxamide + (6S)-5,6,7,8-tetrahydrofolate [RHEA:22192]

Sub-pathway: N(1)-(5-phospho-D-ribosyl)glycinamide from 5-phospho-alpha-D-ribose 1-diphosphate
Step 1 of 2: amidophosphoribosyltransferase (EC 2.4.2.14). Genes: purF (FOZ76_03440, A0A556AY53)
  5-phospho-beta-D-ribosylamine + L-glutamate + diphosphate = 5-phospho-alpha-D-ribose 1-diphosphate + L-glutamine + H2O [RHEA:14905]
Step 2 of 2: phosphoribosylamine--glycine ligase (EC 6.3.4.13). Genes: purD (FOZ76_03070, A0A556AZI6)
  5-phospho-beta-D-ribosylamine + glycine + ATP = N(1)-(5-phospho-beta-D-ribosyl)glycinamide + ADP + phosphate + H(+) [RHEA:17453]

Sub-pathway: N(2)-formyl-N(1)-(5-phospho-D-ribosyl)glycinamide from N(1)-(5-phospho-D-ribosyl)glycinamide (10-formyl THF route)
Step 1 of 1: phosphoribosylglycinamide formyltransferase 1 (EC 2.1.2.2). Genes: purN (FOZ76_26465, A0A556A6E6)
  N(1)-(5-phospho-beta-D-ribosyl)glycinamide + (6R)-10-formyltetrahydrofolate = N(2)-formyl-N(1)-(5-phospho-beta-D-ribosyl)glycinamide + (6S)-5,6,7,8-tetrahydrofolate + H(+) [RHEA:15053]

Sub-pathway: N(2)-formyl-N(1)-(5-phospho-D-ribosyl)glycinamide from N(1)-(5-phospho-D-ribosyl)glycinamide (formate route)
Step 1 of 1: phosphoribosylglycinamide formyltransferase 2 (EC 6.3.1.21). Genes: purT (FOZ76_03730, A0A556AYB7)
  N(1)-(5-phospho-beta-D-ribosyl)glycinamide + formate + ATP = N(2)-formyl-N(1)-(5-phospho-beta-D-ribosyl)glycinamide + ADP + phosphate + H(+) [RHEA:24829]

Sub-pathway: 5-amino-1-(5-phospho-D-ribosyl)imidazole from N(2)-formyl-N(1)-(5-phospho-D-ribosyl)glycinamide
Step 1 of 2: phosphoribosylformylglycinamidine synthase (EC 6.3.5.3). Genes: purL (FOZ76_05890, A0A556AXM2)
  N(2)-formyl-N(1)-(5-phospho-beta-D-ribosyl)glycinamide + L-glutamine + ATP + H2O = 2-formamido-N(1)-(5-O-phospho-beta-D-ribosyl)acetamidine + L-glutamate + ADP + phosphate + H(+) [RHEA:17129]
Step 2 of 2: phosphoribosylformylglycinamidine cyclo-ligase (EC 6.3.3.1). Genes: purM (FOZ76_11075, A0A556AQ29)
  2-formamido-N(1)-(5-O-phospho-beta-D-ribosyl)acetamidine + ATP = 5-amino-1-(5-phospho-beta-D-ribosyl)imidazole + ADP + phosphate + H(+) [RHEA:23032]

Sub-pathway: 5-amino-1-(5-phospho-D-ribosyl)imidazole-4-carboxylate from 5-amino-1-(5-phospho-D-ribosyl)imidazole (N5-CAIR route)
Step 1 of 2: 5-(carboxyamino)imidazole ribonucleotide synthase (EC 6.3.4.18). Genes: purK (FOZ76_07080, A0A556AVU9)
  5-amino-1-(5-phospho-beta-D-ribosyl)imidazole + hydrogencarbonate + ATP = 5-carboxyamino-1-(5-phospho-D-ribosyl)imidazole + ADP + phosphate + 2 H(+) [RHEA:19317]
Step 2 of 2: 5-(carboxyamino)imidazole ribonucleotide mutase (EC 5.4.99.18). Genes: purE (FOZ76_07075, A0A556AVU3)
  5-carboxyamino-1-(5-phospho-D-ribosyl)imidazole + H(+) = 5-amino-1-(5-phospho-D-ribosyl)imidazole-4-carboxylate [RHEA:13193]

Sub-pathway: 5-amino-1-(5-phospho-D-ribosyl)imidazole-4-carboxamide from 5-amino-1-(5-phospho-D-ribosyl)imidazole-4-carboxylate
Step 1 of 2: phosphoribosylaminoimidazolesuccinocarboxamide synthase (EC 6.3.2.6). Genes: purC (FOZ76_07065, A0A556AVX3)
  5-amino-1-(5-phospho-D-ribosyl)imidazole-4-carboxylate + L-aspartate + ATP = (2S)-2-[5-amino-1-(5-phospho-beta-D-ribosyl)imidazole-4-carboxamido]succinate + ADP + phosphate + 2 H(+) [RHEA:22628]
Step 2 of 2: adenylosuccinate lyase (EC 4.3.2.2). Genes: purB (FOZ76_24090, A0A556A969)
  (2S)-2-[5-amino-1-(5-phospho-beta-D-ribosyl)imidazole-4-carboxamido]succinate = 5-amino-1-(5-phospho-beta-D-ribosyl)imidazole-4-carboxamide + fumarate [RHEA:23920]
  N(6)-(1,2-dicarboxyethyl)-AMP = fumarate + AMP [RHEA:16853]

Sub-pathway: formate from 10-formyl-5,6,7,8-tetrahydrofolate
Step 1 of 1: formyltetrahydrofolate deformylase (EC 3.5.1.10). Genes: purU (FOZ76_27265, A0A556A5W7), purU (FOZ76_13205, A0A556ALT3)
  (6R)-10-formyltetrahydrofolate + H2O = (6S)-5,6,7,8-tetrahydrofolate + formate + H(+) [RHEA:19833]
